phaeogem Pleurocladia lacustris: glycolysis IV (plant cytosol)
Organism: Pleurocladia lacustris
9 reactions and 54 genes.

1. 6-phosphofructokinase (pyrophosphate)
   β-D-fructofuranose 6-phosphate + diphosphate <-> β-D-fructofuranose 1,6-bisphosphate + H+ + phosphate  (cytosol)
   Genes: (P_lacustris_contig595_12447_1) or (P_lacustris_contig2598_7785_1)

2. 1,6-Diphosphofructose aldolase
   β-D-fructofuranose 1,6-bisphosphate <-> D-glyceraldehyde 3-phosphate + glycerone phosphate  (cytosol)
   Genes: (P_lacustris_contig1196_1465_1 and P_lacustris_contig14_2769_1) or (P_lacustris_contig54_11829_1) or (P_lacustris_contig53_11706_1) or (P_lacustris_contig524_11636_1) or (P_lacustris_contig287_8314_1) or (P_lacustris_contig28_8202_1) or (P_lacustris_contig350_9304_1) or (P_lacustris_contig698_13565_1) or (P_lacustris_contig524_11637_1) or (P_lacustris_contig14_2769_1) or (P_lacustris_contig524_11636_1 and P_lacustris_contig524_11637_1) or (P_lacustris_contig1196_1465_1)

3. D-Glyceraldehyde-3-phosphate ketol-isomerase
   D-glyceraldehyde 3-phosphate <-> glycerone phosphate  (cytosol)
   Genes: (P_lacustris_contig216_6355_1) or (P_lacustris_contig2_5689_1) or (P_lacustris_contig370_9589_1) or (P_lacustris_contig572_12183_1) or (P_lacustris_contig1020_287_1 and P_lacustris_contig1932_5417_1 and P_lacustris_contig648_13051_1) or (P_lacustris_contig307_8621_1 and P_lacustris_contig550_11933_1)

4. D-Glyceraldehyde-3-phosphate:NAD+ oxidoreductase(phosphorylating)
   D-glyceraldehyde 3-phosphate + phosphate + NAD+ <-> H+ + 3-phospho-D-glyceroyl phosphate + NADH  (cytosol)
   Genes: (P_lacustris_contig370_9589_1) or (P_lacustris_contig1279_2009_1) or (P_lacustris_contig224_6643_1) or (P_lacustris_contig1031_361_1) or (P_lacustris_contig572_12183_1) or (P_lacustris_contig370_9589_1 and P_lacustris_contig2217_6588_1) or (P_lacustris_contig370_9588_1) or (P_lacustris_contig2217_6588_1) or (P_lacustris_contig1031_362_1)

5. ATP:3-phospho-D-glycerate 1-phosphotransferase
   3-phospho-D-glycerate + ATP <-> 3-phospho-D-glyceroyl phosphate + ADP  (cytosol)
   Genes: (P_lacustris_contig1932_5417_1) or (P_lacustris_contig1553_3658_1) or (P_lacustris_contig550_11933_1) or (P_lacustris_contig469_10919_1) or (P_lacustris_contig430_10430_1) or (P_lacustris_contig307_8621_1) or (P_lacustris_contig52_11597_1) or (P_lacustris_contig307_8621_1 and P_lacustris_contig550_11933_1) or (P_lacustris_contig1020_287_1 and P_lacustris_contig1932_5417_1 and P_lacustris_contig648_13051_1) or (P_lacustris_contig1020_287_1) or (P_lacustris_contig76_14199_1) or (P_lacustris_contig648_13051_1)

6. 2-Phospho-D-glycerate hydro-lyase
   2-phospho-D-glycerate <-> phosphoenolpyruvate + H2O  (cytosol)
   Genes: (P_lacustris_contig991_16208_1) or (P_lacustris_contig229_6821_1) or (P_lacustris_contig1355_2513_1)

7. ATP:pyruvate O2-phosphotransferase
   H+ + phosphoenolpyruvate + ADP -> pyruvate + ATP  (cytosol)
   Genes: (P_lacustris_contig344_9202_1) or (P_lacustris_contig63_12860_1) or (P_lacustris_contig367_9528_1) or (P_lacustris_contig637_12926_1) or (P_lacustris_contig637_12925_1)

8. 2-Phospho-D-glycerate 2,3-phosphomutase
   2-phospho-D-glycerate <-> 3-phospho-D-glycerate  (cytosol)
   Genes: (P_lacustris_contig472_10974_1) or (P_lacustris_contig272_8088_1) or (P_lacustris_contig321_8885_1) or (P_lacustris_contig470_10953_1) or (P_lacustris_contig672_13335_1) or (P_lacustris_contig213_6268_1) or (P_lacustris_contig23_6862_1) or (P_lacustris_contig2376_7121_1) or (P_lacustris_contig827_14814_1)

9. 6-phosphofructokinase
   ATP + β-D-fructofuranose 6-phosphate -> H+ + ADP + β-D-fructofuranose 1,6-bisphosphate  (cytosol)
   Genes: (P_lacustris_contig479_11057_1) or (P_lacustris_contig178_4765_1) or (P_lacustris_contig2598_7785_1) or (P_lacustris_contig538_11799_1) or (P_lacustris_contig431_10437_1) or (P_lacustris_contig1623_4026_1) or (P_lacustris_contig595_12447_1)

Genes: P_lacustris_contig595_12447_1, P_lacustris_contig2598_7785_1, P_lacustris_contig991_16208_1, P_lacustris_contig229_6821_1, P_lacustris_contig1355_2513_1, P_lacustris_contig472_10974_1, P_lacustris_contig272_8088_1, P_lacustris_contig321_8885_1, P_lacustris_contig470_10953_1, P_lacustris_contig672_13335_1, P_lacustris_contig213_6268_1, P_lacustris_contig23_6862_1, P_lacustris_contig2376_7121_1, P_lacustris_contig827_14814_1, P_lacustris_contig479_11057_1, P_lacustris_contig178_4765_1, P_lacustris_contig538_11799_1, P_lacustris_contig431_10437_1, P_lacustris_contig1623_4026_1, P_lacustris_contig1196_1465_1, P_lacustris_contig14_2769_1, P_lacustris_contig54_11829_1, P_lacustris_contig53_11706_1, P_lacustris_contig524_11636_1, P_lacustris_contig287_8314_1, P_lacustris_contig28_8202_1, P_lacustris_contig350_9304_1, P_lacustris_contig698_13565_1, P_lacustris_contig524_11637_1, P_lacustris_contig370_9589_1, P_lacustris_contig1279_2009_1, P_lacustris_contig224_6643_1, P_lacustris_contig1031_361_1, P_lacustris_contig572_12183_1, P_lacustris_contig2217_6588_1, P_lacustris_contig370_9588_1, P_lacustris_contig1031_362_1, P_lacustris_contig344_9202_1, P_lacustris_contig63_12860_1, P_lacustris_contig367_9528_1, P_lacustris_contig637_12926_1, P_lacustris_contig637_12925_1, P_lacustris_contig1932_5417_1, P_lacustris_contig1553_3658_1, P_lacustris_contig550_11933_1, P_lacustris_contig469_10919_1, P_lacustris_contig430_10430_1, P_lacustris_contig307_8621_1, P_lacustris_contig52_11597_1, P_lacustris_contig1020_287_1, P_lacustris_contig648_13051_1, P_lacustris_contig76_14199_1, P_lacustris_contig216_6355_1, P_lacustris_contig2_5689_1